One subsystem of Pantoea_conspicua (RamanLab/Metabolic-Modelling-of-the-ISS-Microbiome), a genome-scale metabolic model of Pantoea conspicua: 11 reactions and 9 genes.
The model file names no subsystems; reactions are grouped by the subsystem or pathway that their identifiers have in BiGG, VMH, KEGG or MetaCyc, so a group may be only a fragment of its pathway.

- H2O + ACP <-> 2 H+ + Phosphopantetheine + apo-ACP in the cytosol. [Acyl-carrier-protein] 4'-pantetheine-phosphohydrolase (EC 3.1.4.14), encoded by HA41_RS06990. Rhea 20540; KEGG R01623; MetaNetX MNXR139055, MNXR142163.
- ATP + Phosphopantetheine <-> PPi + Dephospho-CoA in the cytosol. ATP:pantetheine-4'-phosphate adenylyltransferase (EC 2.7.7.3), encoded by HA41_RS05355. Rhea 19804, 19802; KEGG R03035; MetaNetX MNXR95892, MNXR141973.
- ATP + Dephospho-CoA -> ADP + CoA + H+ in the cytosol. ATP:dephospho-CoA 3'-phosphotransferase (EC 2.7.1.24), encoded by HA41_RS01520. Rhea 18248, 18246; KEGG R00130; MetaNetX MNXR97762.
- ATP + PAN <-> ADP + H+ + 4-phosphopantothenate in the cytosol. ATP:pantothenate 4'-phosphotransferase (EC 2.7.1.33), encoded by HA41_RS19170. Rhea 16376, 16374; KEGG R03018; MetaNetX MNXR103050, MNXR139165.
- CTP + L-Cysteine + 4-phosphopantothenate -> PPi + CMP + 2 H+ + (R)-4'-Phosphopantothenoyl-L-cysteine in the cytosol. (R)-4'-Phosphopantothenate:L-cysteine ligase (EC 6.3.2.5), encoded by HA41_RS05330. Rhea 19400, 19398; KEGG R04231; MetaNetX MNXR103119.
- H+ + (R)-4'-Phosphopantothenoyl-L-cysteine -> CO2 + Phosphopantetheine in the cytosol. N-[(R)-4'-Phosphopantothenoyl]-L-cysteine carboxy-lyase (EC 4.1.1.36), encoded by HA41_RS05330. Rhea 16794, 16796; KEGG R03269; MetaNetX MNXR138714, MNXR141985.
- ATP + L-Cysteine + 4-phosphopantothenate -> PPi + AMP + 2 H+ + (R)-4'-Phosphopantothenoyl-L-cysteine in the cytosol. (R)-4'-Phosphopantothenate:L-cysteine ligase (EC 6.3.2.5, 6.3.2.51), encoded by HA41_RS05330. Rhea 25157, 25159; KEGG R04230; MetaNetX MNXR103120.
- NADP + Pantoate <-> NADPH + H+ + 2-Dehydropantoate in the cytosol. (R)-Pantoate:NADP+ 2-oxidoreductase (EC 1.1.1.169), encoded by HA41_RS07090 and HA41_RS15915. Rhea 16235, 16236; KEGG R02472; MetaNetX MNXR97779, MNXR141943.
- H2O + 3-Methyl-2-oxobutanoate + 5-10-Methylenetetrahydrofolate <-> Tetrahydrofolate + 2-Dehydropantoate in the cytosol. 5,10-Methylenetetrahydrofolate:3-methyl-2-oxobutanoate hydroxymethyltransferase (EC 2.1.2.11), encoded by HA41_RS01695. Rhea 11827; KEGG R01226; MetaNetX MNXR139028, MNXR141870.
- NADPH + H+ + ALCTT -> NADP + 2,3-Dihydroxy-isovalerate in the cytosol. 2,3-Dihydroxy-3-methylbutanoate:NADP+ oxidoreductase (isomerizing) (EC 1.1.1.86), no gene assigned. KEGG R03051; MetaNetX MNXR107913.
- 2,3-Dihydroxy-isovalerate -> H2O + 3-Methyl-2-oxobutanoate in the cytosol. 2,3-Dihydroxy-3-methylbutanoate hydro-lyase (EC 4.2.1.9), encoded by HA41_RS16070. Rhea 20939, 24810; KEGG R01209; MetaNetX MNXR106867.

Subsystem: Pantothenate and CoA biosynthesis